Pentose phosphate pathway in Negativicoccus massiliensis AT7
Subsystem of EMBL GEMs Negativicoccus massiliensis AT7, a genome-scale metabolic model of Negativicoccus massiliensis AT7. It holds 9 reactions and 6 genes.
The model file names no subsystems; reactions are grouped by the subsystem or pathway that their identifiers have in BiGG, VMH, KEGG or MetaCyc, so a group may be only a fragment of its pathway.

reaction | equation | compartment | EC | gene rule | PMID
Phosphogluconate dehydrogenase | 6-Phospho-D-gluconate + NADP+ -> CO2 + NADPH + D-Ribulose 5-phosphate | cytosol | 1.1.1.44 | - | -
Ribulose 5-phosphate 3-epimerase | D-Ribulose 5-phosphate <-> D-Xylulose 5-phosphate | cytosol | 5.1.3.1 | WP_075938727.1 | -
Transketolase | Alpha-D-Ribose 5-phosphate + D-Xylulose 5-phosphate <-> Glyceraldehyde 3-phosphate + Sedoheptulose 7-phosphate | cytosol | 2.2.1.1 | WP_075938699.1 and WP_083631505.1 | -
Transaldolase | Glyceraldehyde 3-phosphate + Sedoheptulose 7-phosphate <-> D-Erythrose 4-phosphate + D-Fructose 6-phosphate | cytosol | 2.2.1.2 | WP_075939575.1 | -
Sedoheptulose 1,7-bisphosphate D-glyceraldehyde-3-phosphate-lyase | Sedoheptulose 1,7-bisphosphate <-> Dihydroxyacetone phosphate + D-Erythrose 4-phosphate | cytosol | 4.1.2.13 | - | -
Transketolase | D-Erythrose 4-phosphate + D-Xylulose 5-phosphate <-> D-Fructose 6-phosphate + Glyceraldehyde 3-phosphate | cytosol | 2.2.1.1 | WP_075938699.1 and WP_083631505.1 | -
Phosphofructokinase (s7p) | ATP + Sedoheptulose 7-phosphate -> ADP + H+ + Sedoheptulose 1,7-bisphosphate | cytosol | 2.7.1.11 | WP_075939472.1 | -
Sedoheptulose-bisphosphatase | H2O + Sedoheptulose 1,7-bisphosphate -> Phosphate + Sedoheptulose 7-phosphate | cytosol | 3.1.3.37 | - | -
Ribose-5-phosphate isomerase | Alpha-D-Ribose 5-phosphate <-> D-Ribulose 5-phosphate | cytosol | 5.3.1.6 | WP_075938959.1 | -